A KEGG organism pathway
Organism: Pseudodesulfovibrio cashew (Prokaryotes > Bacteria > Thermodesulfobacteriota > Pseudodesulfovibrio)
Projected from a reference pathway through KEGG orthologs, so not all of it need apply to this organism.

## Reaction sequence 1 (genes listed for only part of it)
(1) L-Glutamate => 4-Aminobutanoate. Reaction R00261. No gene is listed for this step.
(2) 4-Aminobutanoate <=> Succinate semialdehyde. 4-Aminobutanoate + 2-Oxoglutarate <=> Succinate semialdehyde + L-Glutamate (R01648, EC 2.6.1.19). Catalysed by 4-aminobutyrate aminotransferase / (S)-3-amino-2-methylpropionate transaminase / 5-aminovalerate transaminase: gabT (GM415_15965).
(3) Succinate semialdehyde => Succinate. Succinate semialdehyde + NAD+ + H2O <=> Succinate + NADH + H+ (R00713, EC 1.2.1.16). Catalysed by succinate-semialdehyde dehydrogenase / glutarate-semialdehyde dehydrogenase: GM415_15935. Alternatively: Succinate semialdehyde + NADP+ + H2O <=> Succinate + NADPH + H+ (R00714, EC 1.2.1.16, 1.2.1.79). Catalysed by succinate-semialdehyde dehydrogenase / glutarate-semialdehyde dehydrogenase: GM415_15935.

## Further reactions
* Succinate <=> Fumarate. Quinone + Succinate <=> Hydroquinone + Fumarate (R02164, EC 1.3.5.1). Catalysed by succinate dehydrogenase flavoprotein subunit: GM415_12145; succinate dehydrogenase iron-sulfur subunit: GM415_12150; succinate dehydrogenase subunit C: GM415_12140.
* Pyruvate => (S)-2-Acetolactate. (S)-2-Acetolactate + CO2 <=> 2 Pyruvate (R00226, EC 2.2.1.6). Catalysed by acetolactate synthase I/II/III large subunit: ilvB (GM415_14535), ilvB (GM415_14780); acetolactate synthase I/III small subunit: ilvN (GM415_05510), ilvN (GM415_14530), ilvN (GM415_14775).
* (S)-2-Acetolactate => (R)-Acetoin. (S)-2-Acetolactate <=> (R)-Acetoin + CO2 (R02948, EC 4.1.1.5). Catalysed by acetolactate decarboxylase: budA (GM415_10475).
* Pyruvate => Acetyl-CoA. 2 Reduced ferredoxin + Acetyl-CoA + CO2 + 2 H+ <=> 2 Oxidized ferredoxin + Pyruvate + CoA (R01196, EC 1.2.7.1, 1.2.7.11). Catalysed by 2-oxoglutarate/2-oxoacid ferredoxin oxidoreductase subunit alpha: vorB (GM415_05025), GM415_13530, GM415_15825; 2-oxoglutarate/2-oxoacid ferredoxin oxidoreductase subunit beta: GM415_05020, GM415_13535, GM415_15820; pyruvate-ferredoxin/flavodoxin oxidoreductase: nifJ (GM415_13150), nifJ (GM415_17040).
* Butanal => Butanoyl-CoA. Butanal + CoA + NAD+ <=> Butanoyl-CoA + NADH + H+ (R01172, EC 1.2.1.10). Catalysed by acetaldehyde dehydrogenase (acetylating): GM415_17795.
* Butanoic acid <=> Butanoylphosphate. ATP + Butanoic acid <=> ADP + Butanoylphosphate (R01688, EC 2.7.2.7). Catalysed by butyrate kinase: buk (GM415_05520).

The pathway described above: Butanoate metabolism - Pseudodesulfovibrio cashew
KEGG pathway psel00650
Class: Metabolism > Carbohydrate metabolism
